Polypeptide chain elongation in Caenimonas koreensis DSM 17982

Class: Protein biosynthesis. Proteins placed by automatic annotation (unreviewed entries).

Other members. Genes: efp (GHT07_01785, A0A844AYX3)
